MapMan bin: Protein translocation > nucleus > nuclear pore complex (NPC) > central subcomplex > nucleoporin (NUP58)
Species: Solanum lycopersicum
Database: MapMan bin assignment (MapMan store resource 539)
Identifier: 23.5.1.6.3
Parent bin: Protein translocation > nucleus > nuclear pore complex (NPC) > central subcomplex

Genes assigned to this bin (1):
- LOC101255050 (nuclear pore complex protein NUP58)
